UDP-alpha-D-glucuronate biosynthesis in Bizionia paragorgiae

Class: Nucleotide-sugar biosynthesis. Proteins placed by automatic annotation (unreviewed entries).

Sub-pathway: UDP-alpha-D-glucuronate from UDP-alpha-D-glucose
Step 1 of 1: UDP-glucose 6-dehydrogenase (EC 1.1.1.22). Genes: SAMN04487990_102169 (A0A1H3W123)
  UDP-alpha-D-glucose + 2 NAD(+) + H2O = UDP-alpha-D-glucuronate + 2 NADH + 3 H(+) [RHEA:23596]
